A KEGG organism pathway
Organism: Proteiniphilum propionicum (Prokaryotes > Bacteria > Bacteroidota > Proteiniphilum)
Derived from the reference map by orthology, which does not show that the pathway is active here.
Only part of this genome's gene assignments is listed here.

## Genes
- KDN43_10315: exo-alpha-sialidase [K01186; EC 3.2.1.18]
- KDN43_10330: exo-alpha-sialidase [K01186; EC 3.2.1.18]
- KDN43_01415: beta-N-acetylhexosaminidase [K12373; EC 3.2.1.52]
- KDN43_13480: family 20 glycosylhydrolase [K12373; EC 3.2.1.52]

The pathway described above: Lysosome - Proteiniphilum propionicum
KEGG pathway proj04142
Class: Cellular Processes > Transport and catabolism

Lysosomes are membrane-delimited organelles in animal cells serving as the cell's main digestive compartment to which all sorts of macromolecules are delivered for degradation. They contain more than 40 hydrolases in an acidic environment (pH of about 5). After synthesis in the ER, lysosomal enzymes are decorated with mannose-6-phosphate residues, which are recognized by mannose-6-phosphate receptors in the trans-Golgi network. They are packaged into clathrin-coated vesicles and are transported to late endosomes. Substances for digestion are acquired by the lysosomes via a series of processes including endocytosis, phagocytosis, and autophagy.
